Metabolic network seed_Seed300852_3 of Thermus thermophilus (strain ATCC 27634 / DSM 579 / HB8): one group of reactions.

- Lactose galactohydrolase (rxn00816): D-galactose + D-glucose <=> alpha-lactose + H2O [cytoplasm]. Genes: peg.2019 or peg.2074
- S-Adenosyl-L-homocysteine homocysteinylribohydrolase (rxn00143): S-adenosyl-L-homocysteine + H2O <=> S-(5-deoxy-D-ribos-5-yl)-L-homocysteine + adenine [cytoplasm]. Genes: peg.1862
- Methylthioadenosine methylthioribohydrolase (rxn01021): S-methyl-5'-thioadenosine + H2O <=> adenine + 5-(methylsulfanyl)-D-ribose [cytoplasm]. Genes: peg.1862
- maltose glucohydrolase (rxn00022): 2 D-glucose <=> D-maltose + H2O [cytoplasm]. Genes: peg.1875 or peg.2020 or peg.1959 or peg.592
- alpha,alpha-Trehalose-6-phosphate phosphoglucohydrolase (rxn00606): D-glucose 6-phosphate + D-glucose <=> alpha,alpha-trehalose 6-phosphate + H2O [cytoplasm]

Group: Hydrolases: glycosylases (EC 3.2)
